Organism: Paenibacillus oryzae. Proteins placed by automatic annotation (unreviewed entries).

Member: preQ1 synthase (EC 1.7.1.13). Genes: queF (A7K91_19290, A0A1A5YP78)
  7-aminomethyl-7-carbaguanine + 2 NADP(+) = 7-cyano-7-carbaguanine + 2 NADPH + 3 H(+) [RHEA:13409]
Member: tRNA-guanosine(34) preQ1 transglycosylase (EC 2.4.2.29). Genes: tgt (A7K91_17385, A0A1A5YJR9)
  7-aminomethyl-7-carbaguanine + guanosine(34) in tRNA = 7-aminomethyl-7-carbaguanosine(34) in tRNA + guanine [RHEA:24104]
Member: S-adenosylmethionine:tRNA ribosyltransferase-isomerase (EC 2.4.99.17). Genes: queA (A7K91_17380, A0A1A5YJM0)
  7-aminomethyl-7-carbaguanosine(34) in tRNA + S-adenosyl-L-methionine = epoxyqueuosine(34) in tRNA + adenine + L-methionine + 2 H(+) [RHEA:32155]

Pathway: tRNA-queuosine biosynthesis (trna modification) in Paenibacillus oryzae.
